Phosphatidylethanolamine biosynthesis in Shewanella hanedai

Class: Phospholipid metabolism. Proteins placed by automatic annotation (unreviewed entries).

Sub-pathway: phosphatidylethanolamine from CDP-diacylglycerol
Step 2 of 2: phosphatidylserine decarboxylase (EC 4.1.1.65). Genes: psd (FN961_02070, A0A553JTK7)
  a 1,2-diacyl-sn-glycero-3-phospho-L-serine + H(+) = a 1,2-diacyl-sn-glycero-3-phosphoethanolamine + CO2 [RHEA:20828]
